# Nucleotide metabolism > purines > ribonucleotide (RN) anabolism > glycinamide RN synthetase (GARS)

Organism: Cardamine hirsuta
Source: MapMan bin assignment (PLAZA 5.0)

Genes assigned to this bin (1):
- CARHR009850

Identifier: 6.1.1.2
Parent bin: Nucleotide metabolism > purines > ribonucleotide (RN) anabolism
